L-histidine degradation into L-glutamate in Dracunculus medinensis

Class: Amino-acid degradation. Proteins placed by automatic annotation (unreviewed entries).

Sub-pathway: N-formimidoyl-L-glutamate from L-histidine
Step 2 of 3: urocanate hydratase (EC 4.2.1.49). Genes: DME_LOCUS492 (A0A0N4UC88)
  4-imidazolone-5-propanoate = trans-urocanate + H2O [RHEA:13101]
Step 3 of 3: imidazolonepropionase (EC 3.5.2.7). Genes: DME_LOCUS4937 (A0A0N4U1S7)
  4-imidazolone-5-propanoate + H2O = N-formimidoyl-L-glutamate [RHEA:23660]
